EMBL GEMs Nocardiopsis dassonvillei subsp dassonvillei DSM 43111: Mannan Metabolism
Organism: Nocardiopsis dassonvillei subsp dassonvillei DSM 43111
3 reactions and 1 gene.
The model file names no subsystems; reactions are grouped by the subsystem or pathway that their identifiers have in BiGG, VMH, KEGG or MetaCyc, so a group may be only a fragment of its pathway.

reaction | equation | compartment | EC | gene rule | PMID
Mannase | H2O + Mannotetraose -> D-Mannose + Mannotriose (beta-1,4) | cytosol | - | WP_013155817.1 | -
Mannase | H2O + Mannotriose (beta-1,4) -> D-Mannose + Mannobiose (beta-1,4) | cytosol | - | WP_013155817.1 | -
Mannase | H2O + Mannobiose (beta-1,4) -> 2 D-Mannose | cytosol | - | WP_013155817.1 | -